A KEGG organism pathway
Organism: Sphingomonas panacis (Prokaryotes > Bacteria > Alphaproteobacteria > Sphingomonas)
Projected from a reference pathway through KEGG orthologs, so not all of it need apply to this organism.

## Interactions and regulation (reference wiring, genes placed by orthology)
- Orthophosphate is linked to AWL63_12750 [phoR] (relation type not given).
- Potassium cation activates AWL63_09135 [kdpD].
- Nitrogen is linked to AWL63_14105 [glnL] and AWL63_15190 [ntrY] (relation type not given).
- The complex of AWL63_08400 [cheA]/AWL63_17645 [cheA] + AWL63_01885 [mcp] activates AWL63_03700 [cheB]/AWL63_08410 [cheB]/AWL63_03695 [cheBR] by phosphorylation.
- AWL63_03700 [cheB]/AWL63_08410 [cheB]/AWL63_03695 [cheBR] inhibits AWL63_01885 [mcp] by demethylation.
- AWL63_08405 [cheR]/AWL63_03695 [cheBR] activates AWL63_01885 [mcp] by methylation.
- Oxygen is linked to AWL63_01880 [fixL] group (AWL63_01880 [fixL], AWL63_03365 [fixL], AWL63_05895 [fixL], AWL63_23030 [fixL]) (relation type not given).
- AWL63_01880 [fixL] group activates fixJ by phosphorylation.

## Genes
- AWL63_12005: ubiquinol-cytochrome c reductase iron-sulfur subunit [K00411; EC 7.1.1.8]
- AWL63_14655: cytochrome D ubiquinol oxidase subunit I [K00425; EC 7.1.1.7]
- AWL63_17775: cytochrome d terminal oxidase subunit 1 [K00425; EC 7.1.1.7]
- AWL63_22920: cytochrome d terminal oxidase subunit 1 [K00425; EC 7.1.1.7]
- AWL63_14660: ubiquinol oxidase subunit II [K00426; EC 7.1.1.7]
- AWL63_17770: cytochrome d ubiquinol oxidase subunit 2 [K00426; EC 7.1.1.7]
- AWL63_22915: cytochrome d ubiquinol oxidase subunit 2 [K00426; EC 7.1.1.7]
- AWL63_08405: chemotaxis protein CheR [K00575; EC 2.1.1.80]
- AWL63_00520: acetyl-CoA acetyltransferase [K00626; EC 2.3.1.9]
- AWL63_03460: acetyl-CoA acetyltransferase [K00626; EC 2.3.1.9]
- AWL63_03485: acetyl-CoA acetyltransferase [K00626; EC 2.3.1.9]
- AWL63_04155: acetyl-CoA acetyltransferase [K00626; EC 2.3.1.9]
- AWL63_04215: acetyl-CoA acetyltransferase [K00626; EC 2.3.1.9]
- AWL63_04345: acetyl-CoA acetyltransferase [K00626; EC 2.3.1.9]
- AWL63_05325: acetyl-CoA acetyltransferase [K00626; EC 2.3.1.9]
- AWL63_12035: acetyl-CoA acetyltransferase [K00626; EC 2.3.1.9]
- AWL63_19840: acetyl-CoA acetyltransferase [K00626; EC 2.3.1.9]
- AWL63_23750: acetyl-CoA acetyltransferase [K00626; EC 2.3.1.9]
- AWL63_23850: acetyl-CoA acetyltransferase [K00626; EC 2.3.1.9]
- AWL63_03220: levansucrase [K00692; EC 2.4.1.10]
- AWL63_05235: bifunctional uridylyltransferase/uridylyl-removing protein [K00990; EC 2.7.7.59]
- AWL63_15085: pectin esterase [K01051; EC 3.1.1.11]
- AWL63_00095: alkaline phosphatase [K01077; EC 3.1.3.1]
- AWL63_03045: alkaline phosphatase [K01113; EC 3.1.3.1]
- AWL63_07830: glycosyl hydrolase [K01179; EC 3.2.1.4]
- AWL63_12305: glutaminase A [K01425; EC 3.5.1.2]
- AWL63_09145: potassium-transporting ATPase subunit B [K01547; EC 7.2.2.6]
- AWL63_13510: citrate lyase [K01644; EC 4.1.3.34]
- AWL63_17185: hypothetical protein [K01644; EC 4.1.3.34]
- AWL63_23785: citryl-CoA lyase [K01644; EC 4.1.3.34]
- AWL63_23815: malyl-CoA thiolesterase [K01644; EC 4.1.3.34]
- AWL63_11435: UDP-N-acetyl glucosamine 2-epimerase [K01791; EC 5.1.3.14]
- glnA (AWL63_22555): glutamine synthetase [K01915; EC 6.3.1.2]
- AWL63_07180: polysaccharide biosynthesis protein [K01991]
- AWL63_07250: hypothetical protein [K01991]
- AWL63_09730: hypothetical protein [K01991]
- AWL63_10870: capsular biosynthesis protein [K01991]
- AWL63_16990: polysaccharide export protein [K01991]
- AWL63_20680: hypothetical protein [K01991]
- AWL63_12745: phosphate ABC transporter substrate-binding protein [K02040]
- AWL63_09665: heme A synthase [K02259; EC 1.17.99.9]
- AWL63_14275: pilus assembly protein CpaB [K02279]
- AWL63_14270: secretion system protein [K02280]
- AWL63_14260: pilus assembly protein CpaE [K02282]
- AWL63_12050: flagellar protein FlaI [K02283; EC 7.4.2.8]
- AWL63_11490: chromosomal replication initiation protein DnaA [K02313]
- AWL63_11430: UDP-N-acetyl-D-mannosaminuronic acid dehydrogenase [K02472; EC 1.1.1.336]
- AWL63_13545: pilus assembly protein [K02651]
- AWL63_13550: pilus assembly protein [K02651]
- AWL63_01885: chemotaxis protein [K03406]
- AWL63_08400: chemotaxis protein CheA [K03407; EC 2.7.13.3]
- AWL63_17645: chemotaxis protein CheA [K03407; EC 2.7.13.3]
- AWL63_03700: hypothetical protein [K03412; EC 3.1.1.61, 3.5.1.44]
- AWL63_08410: chemotaxis response regulator protein-glutamate methylesterase [K03412; EC 3.1.1.61, 3.5.1.44]
- AWL63_09545: protease [K04771; EC 3.4.21.107]
- AWL63_07785: 5-hydroxyisourate hydrolase [K07127; EC 3.5.2.17]
- AWL63_03555: hypothetical protein [K07165]
- AWL63_03760: hypothetical protein [K07165]
- AWL63_09830: hypothetical protein [K07165]
- AWL63_10815: hypothetical protein [K07165]
- AWL63_18500: hypothetical protein [K07165]
- AWL63_20570: hypothetical protein [K07165]
- AWL63_12285: D-alanyl-D-alanine carboxypeptidase [K07260; EC 3.4.17.14]
- AWL63_12750: ATPase [K07636; EC 2.7.13.3]
- AWL63_09135: histidine kinase [K07646; EC 2.7.13.3]
- AWL63_14105: PAS domain-containing sensor histidine kinase [K07708; EC 2.7.13.3]
- AWL63_23375: cation transporter [K07787]
- AWL63_14770: multidrug transporter [K07788]
- AWL63_14775: nodulation protein [K07789]
- AWL63_23370: efflux transporter periplasmic adaptor subunit [K07798]
- AWL63_14765: efflux transporter periplasmic adaptor subunit [K07799]
- AWL63_16050: hypothetical protein [K08738]
- AWL63_17980: hypothetical protein [K08738]
- AWL63_00085: hypothetical protein [K11103]
- AWL63_22875: phytochrome [K11354; EC 2.7.13.3]
- AWL63_21240: hypothetical protein [K12340]
- AWL63_14255: pilus assembly protein TadB [K12510]
- AWL63_14250: pilus assembly protein TadC [K12511]
- AWL63_13660: hybrid sensor histidine kinase/response regulator [K13587; EC 2.7.13.3]
- AWL63_15190: PAS domain-containing sensor histidine kinase [K13598; EC 2.7.13.3]
- AWL63_03695: methyltransferase [K13924; EC 2.1.1.80, 3.1.1.61]
- AWL63_06660: hypothetical protein [K14980; EC 2.7.13.3]
- AWL63_14330: histidine kinase [K14980; EC 2.7.13.3]
- AWL63_01880: PAS domain-containing sensor histidine kinase [K14986; EC 2.7.13.3]
- AWL63_03365: PAS domain-containing sensor histidine kinase [K14986; EC 2.7.13.3]
- AWL63_05895: hypothetical protein [K14986; EC 2.7.13.3]
- AWL63_23030: PAS domain-containing sensor histidine kinase [K14986; EC 2.7.13.3]
- fixJ (AWL63_01875): two-component system, LuxR family, response regulator FixJ [K14987]
- fixJ (AWL63_03370): two-component system, LuxR family, response regulator FixJ [K14987]
- fixJ (AWL63_23035): two-component system, LuxR family, response regulator FixJ [K14987]
- AWL63_06495: histidine kinase [K15011; EC 2.7.13.3]

This pathway is Two-component system - Sphingomonas panacis.
KEGG pathway span02020
Class: Environmental Information Processing > Signal transduction

Two-component signal transduction systems enable bacteria to sense, respond, and adapt to changes in their environment or in their intracellular state. Each two-component system consists of a sensor protein-histidine kinase (HK) and a response regulator (RR). In the prototypical two-component pathway, the sensor HK phosphorylates its own conserved His residue in response to a signal(s) in the environment. Subsequently, the phosphoryl group of HK is transferred onto a specific Asp residue on the RR. The activated RR can then effect changes in cellular physiology, often by regulating gene expression. Two-component pathways thus often enable cells to sense and respond to stimuli by inducing changes in transcription.
